Xylella fastidiosa AL21

Carbohydrate-active enzymes of this genome, by CAZy family (locus or protein name [GenBank protein]).
Taxonomy ID: 2371
Lineage: cellular organisms; Bacteria; Pseudomonadati; Pseudomonadota; Gammaproteobacteria; Lysobacterales; Lysobacteraceae; Xylella
Glycoside Hydrolases (GH) in 26 proteins; GlycosylTransferases (GT) in 28 proteins; Carbohydrate Esterases (CE) in 2 proteins; Carbohydrate-Binding Modules (CBM) in 5 proteins

GH2 (1): ACHW9V_09900 [XSS71619.1]
GH3 (3): ACHW9V_09905 [XSS70242.1]; ACHW9V_07445 (BglX) [XSS69811.1]; ACHW9V_06085 (NagZ) [XSS69564.1]
GH5 (1): ACHW9V_11090 [XSS70444.1]
GH5+CBM2 (1): ACHW9V_10030 [XSS70264.1]
GH5+CBM63 (1): ACHW9V_10055 [XSS70268.1]
GH6+CBM2 (1): ACHW9V_02870 [XSS70998.1]
GH18 (1): ACHW9V_09890 [XSS70240.1]
GH20 (1): ACHW9V_09895 [XSS70241.1]
GH23 (2): ACHW9V_08210 [XSS69943.1]; ACHW9V_03275 [XSS71518.1]
GH24 (3): ACHW9V_08325 [XSS69965.1]; ACHW9V_08980 [XSS70079.1]; ACHW9V_05765 [XSS71557.1]
GH25 (1): ACHW9V_06215 (fragment) [XSS69588.1]
GH28 (1): ACHW9V_06630 [XSS69665.1]
GH29 (2): ACHW9V_11115 [XSS71640.1]; ACHW9V_00395 [XSS70575.1]
GH35 (1): ACHW9V_09925 [XSS70245.1]
GH92 (1): ACHW9V_09920 [XSS70244.1]
GH103 (1): ACHW9V_09640 (MltB) [XSS70195.1]
GH144 (1): ACHW9V_06530 [XSS69646.1]
GH186 (1): ACHW9V_10985 [XSS70425.1]
GHnc (2): ACHW9V_11630 (fragment) [XSS71661.1]; ACHW9V_05905 [XSS69532.1]
GT2 (7): ACHW9V_05700 [XSS69499.1]; ACHW9V_06925 [XSS69719.1]; ACHW9V_04520 [XSS71283.1]; ACHW9V_00720 [XSS70631.1]; ACHW9V_09165 [XSS71605.1]; ACHW9V_09215 (MdoH) [XSS70120.1]; ACHW9V_09160 [XSS70112.1]
GT4 (5): ACHW9V_09760 [XSS70217.1]; ACHW9V_06120 [XSS69570.1]; ACHW9V_09730 [XSS70211.1]; ACHW9V_03720 [XSS71146.1]; ACHW9V_00375 [XSS70571.1]
GT4+GT4 (2): ACHW9V_09720 [XSS70209.1]; ACHW9V_06945 [XSS69723.1]
GT9 (1): ACHW9V_09525 [XSS70177.1]
GT19 (1): ACHW9V_01670 (LpxB) [XSS70789.1]
GT26 (1): ACHW9V_06105 [XSS69568.1]
GT28 (1): ACHW9V_10105 (MurG) [XSS70277.1]
GT30 (1): ACHW9V_00390 (WaaA) [XSS70574.1]
GT51 (4): ACHW9V_07745 [XSS69861.1]; ACHW9V_09735 (MrcB) [XSS70212.1]; ACHW9V_08820 (MtgA) [XSS70052.1]; ACHW9V_05535 (PbpC) [XSS71465.1]
GT70 (1): ACHW9V_06110 [XSS71562.1]
GT119 (2): ACHW9V_10110 (FtsW) [XSS70278.1]; ACHW9V_03055 (RodA) [XSS71031.1]
GT121 (2): ACHW9V_04515 [XSS71282.1]; ACHW9V_00380 [XSS70572.1]
CE9 (1): ACHW9V_03700 (NagA) [XSS71143.1]
CE11 (1): ACHW9V_10075 (LpxC) [XSS70272.1]
CBM50 (2): ACHW9V_09855 [XSS70235.1]; ACHW9V_08130 [XSS69929.1]